Organism: Homo sapiens

Components:
- DDX6 (Probable ATP-dependent RNA helicase DDX6, UniProt P26196)
- LSM12 (Protein LSM12, UniProt Q3MHD2)
- NUFIP2 (FMR1-interacting protein NUFIP2, UniProt Q7Z417)
- ATXN2L (Ataxin-2-like protein, UniProt Q8WWM7)
- ATXN2 (Ataxin-2, UniProt Q99700)
- MCRIP2 (MAPK regulated corepressor interacting protein 2, UniProt Q9BUT9)

hu.MAP: huMAP3_02526.1
Evidence: machine learning method evidence used in automatic assertion (ECO:0008004)

Complex: Predicted complex ATXN2-ATXN2L-DDX6-LSM12 and others
Complex Portal accession: CPX-17860